Exchange/demand reaction in Treponema succinifaciens DSM 2489
Subsystem of AGORA2 Treponema succinifaciens DSM 2489, a genome-scale metabolic model of Treponema succinifaciens DSM 2489, version 2.01. It holds 134 reactions and 114 genes.

1. Demand for ATP, Cytosolic
   ATP + H2O -> ADP + H+ + phosphate  (cytosol)

2. DNA replication
   -> DNA replication  (cytosol)
   Genes: dnaE [TRESU_RS02420] and scpB [TRESU_RS09205] and (dnaA [TRESU_RS00005] or TRESU_RS00005_CDS_1) and ligA [TRESU_RS05480] and priA [TRESU_RS08095] and unknown gene and topA [TRESU_RS08125] and (TRESU_RS06335_CDS_1 or dnaG [TRESU_RS06335]) and unknown gene and gyrB [TRESU_RS13085] and unknown gene and TRESU_RS06575 and (TRESU_RS09210_CDS_1 or TRESU_RS09210) and dnaN [TRESU_RS00010] and TRESU_RS01805 and (TRESU_RS01465_CDS_1 or TRESU_RS08785_CDS_1 or TRESU_RS06305_CDS_1) and unknown gene and TRESU_RS01515 and TRESU_RS09745 and TRESU_RS06670 and TRESU_RS01800 and dnaX [TRESU_RS00710] and gyrA [TRESU_RS13080]

3. Protein biosynthesis
   -> Protein biosynthesis  (cytosol)
   Genes: TRESU_RS12525 and serS [TRESU_RS06690] and rpsP [TRESU_RS05045] and rpsT [TRESU_RS07220] and unknown gene and rpmJ [TRESU_RS14775] and rpmF [TRESU_RS06180] and tyrS [TRESU_RS07690] and trpS [TRESU_RS06920] and gatC [TRESU_RS02025] and cysS [TRESU_RS11620] and rpmD [TRESU_RS12450] and (TRESU_RS00375_CDS_1 or fmt [TRESU_RS00375]) and rpsB [TRESU_RS06150] and rpmG [TRESU_RS12605] and unknown gene and rpsS [TRESU_RS12515] and rplJ [TRESU_RS12575] and rpsD [TRESU_RS11585] and rpmH [TRESU_RS00025] and rplN [TRESU_RS12485] and argS [TRESU_RS03095] and rpsR [TRESU_RS06310] and rpmE [TRESU_RS06245] and rpmI [TRESU_RS05325] and rplS [TRESU_RS05025] and unknown genes and rplE [TRESU_RS12475] and gatA [TRESU_RS02030] and rpsF [TRESU_RS06300] and hisS [TRESU_RS05770] and rplC [TRESU_RS12535] and rpsH [TRESU_RS12470] and gatB [TRESU_RS02035] and ileS [TRESU_RS05785] and rpsU [TRESU_RS03245] and thrS [TRESU_RS00880] and leuS [TRESU_RS03060] and TRESU_RS14780 and rplL [TRESU_RS12570] and rpsE [TRESU_RS12455] and TRESU_RS08515 and rplO [TRESU_RS12445] and rplF [TRESU_RS12465] and rpsI [TRESU_RS10675] and rpsL [TRESU_RS12555] and rplV [TRESU_RS12510] and rplT [TRESU_RS05320] and rpmA [TRESU_RS04500] and rpsQ [TRESU_RS12490] and rpsG [TRESU_RS12550] and asnS [TRESU_RS10360] and rplX [TRESU_RS12480] and rpsO [TRESU_RS10620] and rpsK [TRESU_RS12430] and pheT [TRESU_RS01345] and rpsC [TRESU_RS12505] and unknown gene and gltX [TRESU_RS07065] and rplR [TRESU_RS12460] and rplI [TRESU_RS06315] and rplU [TRESU_RS04490] and rplD [TRESU_RS12530] and (TRESU_RS09465 or metG [TRESU_RS06845]) and TRESU_RS02380 and pheS [TRESU_RS11780] and rplP [TRESU_RS12500] and rplA [TRESU_RS12580] and rpsJ [TRESU_RS12540] and rplM [TRESU_RS10680] and rpmB [TRESU_RS10340] and rpsM [TRESU_RS12435] and aspS [TRESU_RS12720] and rplB [TRESU_RS12520] and unknown gene and rplQ [TRESU_RS12420]

4. RNA transcription
   -> RNA transcription  (cytosol)
   Genes: (TRESU_RS10355 or TRESU_RS02405 or rpoD [TRESU_RS06340] or TRESU_RS06340_CDS_1 or TRESU_RS08365) and rpoB [TRESU_RS12565] and unknown gene and nusA [TRESU_RS10640] and TRESU_RS06195 and mnmA [TRESU_RS01830] and trmD [TRESU_RS05030] and TRESU_RS00030_CDS_1 and unknown gene and TRESU_RS12425 and (TRESU_RS13960_CDS_1 or rnc [TRESU_RS06190] or TRESU_RS13960 or TRESU_RS06190_CDS_1) and rpoC [TRESU_RS12560] and unknown gene

Boundary reactions, cytosol, leaves the system: 4-Hydroxy-benzyl alcohol; 5-deoxyribose; KDO(2)-lipid IV(A) with laurate.

Boundary reactions, cytosol, both ways: 4,5-dihydroxy-2,3-pentanedione; Produced biomass.

Boundary reactions, extracellular space, both ways: meso-2,6-Diaminoheptanedioate; 4-hydroxybenzoate; 7-Aminoclonazepam; chenodeoxycholate; Acetate; N-acetyl-D-glucosamine; (R)-Acetoin; D-alanine; L-alanine; L-alanyl-L-aspartate; L-alanyl-L-glutamine; L-alanyl-L-glutamate; L-alanylglycine; L-alanyl-L-histidine; L-alanyl-L-leucine; L-alanyl-L-threonine; 7-Amino Nitrozepam; D-Arabinose; L-arabinose; Arbutin; calcium(2+); Cadmium; cellobiose; L-cysteinylglycine; Chloramphenicol; Cholate; chorismate; Citrate; Chloride; Carbon dioxide; Co2+; Cu2+; Clonazepam; deoxycholic acid; Dextran 40, 1,6-alpha-D-Glucan; Gemcitabine; 2,2-Difluorodeoxyuridine; glycochenodeoxycholate; Fe2+; Fe3+; Folate; Formate; D-Fructose; Fumarate; D-Galactose; galactitol; D-Glucosamine; glycocholate; D-glucose; L-glutamine; Glycine; Glycyl-L-asparagine; Glycyl-L-aspartate; Gly-Cys; Glycyl-L-glutamine; Glycyl-L-glutamate; Glycylleucine; Glycyl-L-methionine; Glycylphenylalanine; Glycylproline; Glycyl-L-tyrosine; proton; Water; Hg2+; L-histidine; Hypoxanthine; L-isoleucine; potassium; D-lactate; Lactulose; Lactose; L-leucine; L-lysine; Maltose; Maltohexaose; maltotriose; D-Mannose; D-Methionine; L-methionine; L-methionyl-L-alanine; L-methionine-R-sulfoxide; L-Methionine Sulfoxide; magnesium; Mn2+; D-Mannitol; Menaquinone 7; Sodium; Nicotinate; Nitrosochloramphenicol; Ammonium; Nitrite; Nitrazepam, Benzalin, Neozepam; O2; octadecanoate (n-C18:0); Ornithine; oxalate(2-); Lead; Protoheme; hydrogenphosphate; (R)-Pantothenate; L-proline; Putrescine; Riboflavin; Salicin; D-glucitol; L-serine; Siroheme; sulfate; Spermidine; starch, structure 1 (1,6-{7[1,4-Glc], 4[1,4-Glc]}); starch, structure 2 (1,6-{2[1,4-Glc], [1,4-Glc]}); Succinate; Sucrose; Taurine; taurocholate; taurochenodeoxycholate; Taurodeoxycholic acid; Thiamin; Trehalose; L-tryptophan; tetradecanoate (n-C14:0); uracil; L-valine; aldehydo-D-xylose; Zinc.